# RNA processing > organelle machinery > RNA modification > C-to-U RNA editing > RNA editing factor (ORRM)

Organism: Medicago truncatula
Source: MapMan bin assignment (PLAZA 5.0)

Genes assigned to this bin (9):
- Medtr3g084040
- Medtr7g013730
- Medtr3g014000
- Medtr7g013740
- Medtr1g092860
- Medtr3g025880
- Medtr4g109540
- Medtr4g081520
- Medtr4g081510

Identifier: 16.11.3.3.2
Parent bin: RNA processing > organelle machinery > RNA modification > C-to-U RNA editing
